A KEGG organism pathway
Organism: Citrobacter youngae (Prokaryotes > Bacteria > Enterobacteria > Citrobacter)
Derived from the reference map by orthology, which does not show that the pathway is active here.

Reaction sequence 1
Step 1: Hydroxyproline <=> cis-4-Hydroxy-D-proline (R03296, EC 5.1.1.8). Catalysed by 4-hydroxyproline epimerase: CD187_21055.
Step 2: cis-4-Hydroxy-D-proline => 1-Pyrroline-4-hydroxy-2-carboxylate. cis-4-Hydroxy-D-proline + Acceptor <=> 1-Pyrroline-4-hydroxy-2-carboxylate + Reduced acceptor (R11428, EC 1.5.99.-). Catalysed by D-hydroxyproline dehydrogenase subunit beta: CD187_21060; D-hydroxyproline dehydrogenase subunit alpha: CD187_21070; D-hydroxyproline dehydrogenase subunit gamma: CD187_21065.
Step 3: 1-Pyrroline-4-hydroxy-2-carboxylate => 2,5-Dioxopentanoate. 1-Pyrroline-4-hydroxy-2-carboxylate + H2O <=> 2,5-Dioxopentanoate + Ammonia (R02280, EC 3.5.4.22). Catalysed by 1-pyrroline-4-hydroxy-2-carboxylate deaminase: CD187_21040.
Step 4: 2,5-Dioxopentanoate => 2-Oxoglutarate. 2,5-Dioxopentanoate + NADP+ + H2O <=> 2-Oxoglutarate + NADPH + H+ (R00264, EC 1.2.1.26). Catalysed by 2,5-dioxopentanoate dehydrogenase: CD187_21035.

Further reactions
  L-Arginine <=> D-Arginine (R00567, EC 5.1.1.10). Catalysed by amino-acid racemase: CD187_04635; amino-acid racemase: CD187_11430.
  L-Alanine <=> D-Alanine (R00401, EC 5.1.1.1). Catalysed by alanine racemase: alr (CD187_10285), alr (CD187_22310).
  D-Alanine => D-Alanyl-D-alanine. ATP + 2 D-Alanine <=> ADP + Orthophosphate + D-Alanyl-D-alanine (R01150, EC 6.3.2.4). Catalysed by D-alanine-D-alanine ligase: CD187_18460, ddl (CD187_20065).
  L-Aspartate <=> D-Aspartate (R00491, EC 5.1.1.13). Catalysed by aspartate racemase: CD187_08280.
  L-Glutamine <=> D-Glutamine (R00579, EC 5.1.1.10). Catalysed by amino-acid racemase: CD187_04635; amino-acid racemase: CD187_11430.
  D-Glutamine => D-Glutamate. D-Glutamine + H2O <=> D-Glutamate + Ammonia (R01579, EC 3.5.1.2). Catalysed by glutaminase: CD187_12235, CD187_16585.
  D-Glutamate => UDP-N-acetylmuramoyl-L-alanyl-D-glutamate. ATP + UDP-N-acetylmuramoyl-L-alanine + D-Glutamate <=> ADP + Orthophosphate + UDP-N-acetylmuramoyl-L-alanyl-D-glutamate (R02783, EC 6.3.2.9). Catalysed by UDP-N-acetylmuramoylalanine--D-glutamate ligase: CD187_20085.
  N-Acetyl-D-glutamate <=> N-Acetyl-L-glutamate (R13097, EC 5.1.1.25). Catalysed by L-Ala-D/L-Glu epimerase / N-acetyl-D-glutamate racemase: CD187_11105.
  L-Glutamate <=> D-Glutamate (R00260, EC 5.1.1.3). Catalysed by glutamate racemase: CD187_22845.
  L-Serine <=> D-Serine (R00589, EC 5.1.1.10). Catalysed by amino-acid racemase: CD187_04635; amino-acid racemase: CD187_11430.
  D-Serine <=> Pyruvate. D-Serine <=> Pyruvate + Ammonia (R00221, EC 4.3.1.18). Catalysed by D-serine dehydratase: dsdA (CD187_00090).
  L-Ornithine <=> D-Ornithine (R00672, EC 5.1.1.10). Catalysed by amino-acid racemase: CD187_04635; amino-acid racemase: CD187_11430.
  D-Phenylalanine => Phenylpyruvate. D-Phenylalanine + H2O + Quinone <=> Phenylpyruvate + Ammonia + Hydroquinone (R01374, EC 1.4.5.1). Catalysed by D-amino-acid dehydrogenase: CD187_10280.
  L-Cysteine <=> D-Cysteine (R00903, EC 5.1.1.10). Catalysed by amino-acid racemase: CD187_04635; amino-acid racemase: CD187_11430.
  D-Cysteine => Pyruvate. D-Cysteine + H2O <=> Hydrogen sulfide + Ammonia + Pyruvate (R01874, EC 4.4.1.15). Catalysed by D-cysteine desulfhydrase: CD187_09555.
  LL-2,6-Diaminoheptanedioate <=> meso-2,6-Diaminoheptanedioate (R02735, EC 5.1.1.7). Catalysed by diaminopimelate epimerase: CD187_23690.
  meso-2,6-Diaminoheptanedioate => L-Lysine. meso-2,6-Diaminoheptanedioate <=> L-Lysine + CO2 (R00451, EC 4.1.1.20). Catalysed by diaminopimelate decarboxylase: CD187_04645.
  L-Lysine <=> D-Lysine (R00460, EC 5.1.1.10). Catalysed by amino-acid racemase: CD187_04635; amino-acid racemase: CD187_11430.

The pathway described above: D-Amino acid metabolism - Citrobacter youngae
KEGG pathway cyo00470
Class: Metabolism > Metabolism of other amino acids

Modules complete in this genome
  Hydroxyproline degradation, trans-4-hydroxy-L-proline => 2-oxoglutarate (M00948)
